A KEGG organism pathway
Organism: Hahella sp. KA22 (Prokaryotes > Bacteria > other Gammaproteobacteria > Hahella)
Projected from a reference pathway through KEGG orthologs, so not all of it need apply to this organism.
Only part of this genome's gene assignments is listed here.

Reaction sequence 1 (genes listed for only part of it)
1. Chorismate => Anthranilate. Reaction R00985 or R00986.
2. Anthranilate <=> N-(5-Phospho-D-ribosyl)anthranilate. N-(5-Phospho-D-ribosyl)anthranilate + Diphosphate <=> Anthranilate + 5-Phospho-alpha-D-ribose 1-diphosphate (R01073, EC 2.4.2.18). Catalysed by anthranilate phosphoribosyltransferase: trpD (ENC22_26425).
3. N-(5-Phospho-D-ribosyl)anthranilate <=> 1-(2-Carboxyphenylamino)-1-deoxy-D-ribulose 5-phosphate. Reaction R03509.
4. 1-(2-Carboxyphenylamino)-1-deoxy-D-ribulose 5-phosphate <=> Indoleglycerol phosphate. 1-(2-Carboxyphenylamino)-1-deoxy-D-ribulose 5-phosphate <=> Indoleglycerol phosphate + CO2 + H2O (R03508, EC 4.1.1.48). Catalysed by indole-3-glycerol phosphate synthase: trpC (ENC22_26430).
5. Indoleglycerol phosphate <=> L-Tryptophan. L-Serine + Indoleglycerol phosphate <=> L-Tryptophan + D-Glyceraldehyde 3-phosphate + H2O (R02722, EC 4.2.1.20). Catalysed by tryptophan synthase alpha chain: ENC22_11080, ENC22_30255; tryptophan synthase beta chain: trpB (ENC22_11075), trpB (ENC22_30250).

Further reactions
Phosphoenolpyruvate + D-Erythrose 4-phosphate => 2-Dehydro-3-deoxy-D-arabino-heptonate 7-phosphate. Phosphoenolpyruvate + D-Erythrose 4-phosphate + H2O <=> 2-Dehydro-3-deoxy-D-arabino-heptonate 7-phosphate + Orthophosphate (R01826, EC 2.5.1.54). Catalysed by 3-deoxy-7-phosphoheptulonate synthase: ENC22_11400, ENC22_26245.
3-Dehydroquinate <=> 3-Dehydroshikimate. 3-Dehydroquinate <=> 3-Dehydroshikimate + H2O (R03084, EC 4.2.1.10). Catalysed by 3-dehydroquinate dehydratase II: aroQ (ENC22_25850).
Shikimate => Shikimate 3-phosphate. ATP + Shikimate <=> ADP + Shikimate 3-phosphate (R02412, EC 2.7.1.71). Catalysed by shikimate kinase: aroK (ENC22_25685).
Chorismate <=> Prephenate (R01715, EC 5.4.99.5). Catalysed by chorismate mutase / prephenate dehydratase: pheA (ENC22_07980).
Prephenate => Phenylpyruvate. Prephenate <=> Phenylpyruvate + H2O + CO2 (R01373, EC 4.2.1.51). Catalysed by prephenate dehydratase: ENC22_26265; chorismate mutase / prephenate dehydratase: pheA.
Phenylpyruvate <=> L-Phenylalanine. L-Phenylalanine + 2-Oxoglutarate <=> Phenylpyruvate + L-Glutamate (R00694, EC 2.6.1.1). Catalysed by aspartate aminotransferase: ENC22_08025; aspartate aminotransferase: ENC22_17700.
3-(4-Hydroxyphenyl)pyruvate <=> L-Tyrosine. L-Tyrosine + 2-Oxoglutarate <=> 3-(4-Hydroxyphenyl)pyruvate + L-Glutamate (R00734, EC 2.6.1.1). Catalysed by aspartate aminotransferase: ENC22_08025; aspartate aminotransferase: ENC22_17700.
L-Arogenate => L-Phenylalanine. L-Arogenate <=> L-Phenylalanine + H2O + CO2 (R00691, EC 4.2.1.51). Catalysed by prephenate dehydratase: ENC22_26265; chorismate mutase / prephenate dehydratase: pheA.
Indoleglycerol phosphate <=> Indole. Indoleglycerol phosphate <=> Indole + D-Glyceraldehyde 3-phosphate (R02340, EC 4.2.1.20). Catalysed by tryptophan synthase alpha chain: ENC22_11080, ENC22_30255; tryptophan synthase beta chain: trpB.
Indole => L-Tryptophan. L-Serine + Indole <=> L-Tryptophan + H2O (R00674, EC 4.2.1.20). Catalysed by tryptophan synthase alpha chain: ENC22_11080, ENC22_30255; tryptophan synthase beta chain: trpB.

Name of this pathway: Phenylalanine, tyrosine and tryptophan biosynthesis - Hahella sp. KA22
KEGG pathway hahe00400
Class: Metabolism > Amino acid metabolism

Modules complete in this genome
Shikimate pathway, phosphoenolpyruvate + erythrose-4P => chorismate (M00022)
Tryptophan biosynthesis, chorismate => tryptophan (M00023)
